Protoporphyrin-IX biosynthesis in Hanseniaspora uvarum

Class: Porphyrin-containing compound metabolism. Proteins placed by automatic annotation (unreviewed entries).

Sub-pathway: 5-aminolevulinate from glycine
Step 1 of 1: 5-aminolevulinate synthase (EC 2.3.1.37). Genes: AWRI3580_g1294 (A0A1E5RUQ5)
  succinyl-CoA + glycine + H(+) = 5-aminolevulinate + CO2 + CoA [RHEA:12921]

Sub-pathway: coproporphyrinogen-III from 5-aminolevulinate
Step 1 of 4: porphobilinogen synthase (EC 4.2.1.24). Genes: AWRI3580_g1406 (A0A1E5RTS2)
  2 5-aminolevulinate = porphobilinogen + 2 H2O + H(+) [RHEA:24064]
Step 4 of 4: uroporphyrinogen decarboxylase (EC 4.1.1.37). Genes: AWRI3580_g745 (A0A1E5RZ85)
  uroporphyrinogen III + 4 H(+) = coproporphyrinogen III + 4 CO2 [RHEA:19865]
  uroporphyrinogen I + 4 H(+) = coproporphyrinogen I + 4 CO2 [RHEA:31239]

Sub-pathway: protoporphyrin-IX from protoporphyrinogen-IX
Step 1 of 1: protoporphyrinogen oxidase (EC 1.3.3.4). Genes: AWRI3580_g3974 (A0A1E5R0Z3)
  protoporphyrinogen IX + 3 O2 = protoporphyrin IX + 3 H2O2 [RHEA:25576]

Not placed at a step:
Other members. Genes: AWRI3580_g3045 (A0A1E5RJN9), AWRI3580_g1216 (A0A1E5RU87), AWRI3580_g721 (A0A1E5RZD5)
